Lipoprotein biosynthesis (signal peptide cleavage) in Stappia taiwanensis

Class: Protein modification. Proteins placed by automatic annotation (unreviewed entries).

Other members. Genes: lspA (H1W37_10265, A0A838XTR0)
